Glycerol degradation via glycerol kinase pathway in Georgenia satyanarayanai

Class: Polyol metabolism. Proteins placed by automatic annotation (unreviewed entries).

Sub-pathway: sn-glycerol 3-phosphate from glycerol
Step 1 of 1: glycerol kinase (EC 2.7.1.30). Genes: glpK (SAMN05216184_11641, A0A2Y9C7P8)
  glycerol + ATP = sn-glycerol 3-phosphate + ADP + H(+) [RHEA:21644]
